One subsystem of EMBL GEMs Deinococcus geothermalis DSM 11300, a genome-scale metabolic model of Deinococcus geothermalis DSM 11300: 10 reactions and 1 gene.
The model file names no subsystems; reactions are grouped by the subsystem or pathway that their identifiers have in BiGG, VMH, KEGG or MetaCyc, so a group may be only a fragment of its pathway.

reaction | equation | compartment | EC | gene rule | PMID
3,4DHBZt2 | 3,4-Dihydroxybenzoate [extracellular space] <-> 3,4-Dihydroxybenzoate [periplasm] | several | - | - | -
4-hydroxybenzaldehyde transport via diffusion (extracellular to periplasm) | 4-Hydroxybenzaldehyde [extracellular space] <-> 4-Hydroxybenzaldehyde [periplasm] | several | - | - | -
Arsenate transporter (extracellular to periplasm) | Arsenate [extracellular space] <-> Arsenate [periplasm] | several | - | - | -
Butanol transport via diffusion (extracellular to periplasm) | Butanol [extracellular space] <-> Butanol [periplasm] | several | - | - | -
Benzaldehyde transport via diffusion (Extra-organism to periplasm) | Benzaldehyde [periplasm] <-> Benzaldehyde [extracellular space] | several | - | - | -
Benzoate transport via diffusion (extracellular to periplasm) | Benzoate [extracellular space] <-> Benzoate [periplasm] | several | - | - | -
Deoxycytidine transport via diffusion (extracellular to periplasm) | Deoxycytidine [extracellular space] <-> Deoxycytidine [periplasm] | several | - | - | -
4-hydroxyphenylacetate transport via diffusion (extracellular to periplasm) | 4-Hydroxyphenylacetate [extracellular space] <-> 4-Hydroxyphenylacetate [periplasm] | several | - | WP_011530707.1 | -
Inosine transport via diffusion (extracellular to periplasm) | Inosine [extracellular space] <-> Inosine [periplasm] | several | - | - | -
Uridine transport via diffusion (extracellular to periplasm) | Uridine [extracellular space] <-> Uridine [periplasm] | several | - | - | -

Subsystem: Transport, Outer Membrane